# Vesicle trafficking > endocytic trafficking > ESCRT-mediated sorting > ESCRT-II complex > component VPS36

Organism: Brassica oleracea
Source: MapMan bin assignment (PLAZA 5.0)

Genes assigned to this bin (2):
- BolC9t59932H
- BolC2t06178H

Identifier: 22.4.1.2.3
Parent bin: Vesicle trafficking > endocytic trafficking > ESCRT-mediated sorting > ESCRT-II complex
